Organism: Pseudoclavibacter caeni. Proteins placed by automatic annotation (unreviewed entries).

Member: ribonucleoside-diphosphate reductase (EC 1.17.4.1). Genes: nrdF (F8O02_00130, A0A7C8FJB5), nrdE (F8O02_00135, A0A7C8FQY2)
  a 2'-deoxyribonucleoside 5'-diphosphate + [thioredoxin]-disulfide + H2O = a ribonucleoside 5'-diphosphate + [thioredoxin]-dithiol [RHEA:23252]

Pathway: DNA replication (genetic information processing) in Pseudoclavibacter caeni.
